# Protein modification > phosphorylation > TKL protein kinase superfamily > protein kinase (MAP3K-RAF)

Organism: Lotus japonicus
Source: MapMan bin assignment (MapMan store resource 543)

Genes assigned to this bin (47):
- lotjagi1g1v0039800
- lotjagi1g1v0136500
- lotjagi1g1v0181100
- lotjagi1g1v0197100
- lotjagi1g1v0345100
- lotjagi1g1v0432900
- lotjagi1g1v0455400
- lotjagi1g1v0584100
- lotjagi1g1v0612200
- lotjagi2g1v0198400
- lotjagi2g1v0235600
- lotjagi2g1v0239700
- lotjagi2g1v0247500
- lotjagi2g1v0271000
- lotjagi2g1v0300500
- lotjagi2g1v0376800
- lotjagi2g1v0393000_lc
- lotjagi2g1v0432000
- lotjagi2g1v0454000
- lotjagi3g1v0134600
- lotjagi3g1v0134700
- lotjagi3g1v0233500
- lotjagi3g1v0240700
- lotjagi3g1v0251400
- lotjagi3g1v0299700
- lotjagi4g1v0009600
- lotjagi4g1v0057100
- lotjagi4g1v0089500
- lotjagi4g1v0234900
- lotjagi4g1v0235500
- lotjagi4g1v0282600
- lotjagi4g1v0298200
- lotjagi4g1v0331600
- lotjagi4g1v0387200
- lotjagi4g1v0438700
- lotjagi4g1v0463400_lc
- lotjagi5g1v0042100
- lotjagi5g1v0091200
- lotjagi5g1v0216200
- lotjagi5g1v0258800
- lotjagi5g1v0293000
- lotjagi5g1v0311600
- lotjagi5g1v0351600
- lotjagi6g1v0259000
- lotjagi6g1v0288200
- lotjagi6g1v0315900
- lotjagi6g1v0331000

Identifier: 18.4.1.30
Parent bin: Protein modification > phosphorylation > TKL protein kinase superfamily
